# RNA degradation - Companilactobacillus pabuli
KEGG pathway cpab03018
Organism: Companilactobacillus pabuli (Prokaryotes > Bacteria > Bacilli > Companilactobacillus)
Derived from the reference map by orthology, which does not show that the pathway is active here.
Class: Genetic Information Processing > Folding, sorting and degradation

[Genes]
- eno (G6534_02495): phosphopyruvate hydratase [K01689; EC 4.2.1.11]
- rnr (G6534_02520): ribonuclease R [K12573; EC 3.1.13.1]
- G6534_08575: DEAD/DEAH box helicase [K05592; EC 5.6.2.7]
- recQ (G6534_04905): DNA helicase RecQ [K03654; EC 5.6.2.4]
- rny (G6534_02250): ribonuclease Y [K18682; EC 3.1.-.-]
- G6534_04025: ribonuclease J [K12574; EC 3.1.-.-]
- G6534_04130: ribonuclease J [K12574; EC 3.1.-.-]
- pfkA (G6534_04595): 6-phosphofructokinase [K00850; EC 2.7.1.11]
- dnaK (G6534_06350): molecular chaperone DnaK [K04043]
- groL (G6534_07685): chaperonin GroEL [K04077; EC 5.6.1.7]
- ppk1 (G6534_11290): polyphosphate kinase 1 [K00937; EC 2.7.4.1]
